Fatty Acid Degradation in Elusimicrobia bacterium UBA1436 (metagenomic species pangenome msp_1280)
Subsystem of Gut microbiome atlas model msp_1280, a genome-scale metabolic model of Elusimicrobia bacterium UBA1436 (metagenomic species pangenome msp_1280). It holds 9 reactions.
The model file names no subsystems; reactions are grouped by the subsystem or pathway that their identifiers have in BiGG, VMH, KEGG or MetaCyc, so a group may be only a fragment of its pathway.

reaction | equation | compartment | EC | gene rule | PMID
Butanoyl-CoA:oxygen 2-oxidoreductase | Crotonyl-CoA + FADH2 -> FAD + Butyryl-CoA | cytosol | 1.3.3.6, 1.3.99.2, 1.3.99.3, 1.3.99.- | - | -
Palmitoyl-CoA:oxygen 2-oxidoreductase | FADH2 + (2E)-Hexadecenoyl-CoA -> FAD + Palmitoyl-CoA | cytosol | 1.3.3.6, 1.3.99.3, 1.3.99.13, 1.3.99.- | - | -
Octanoyl-CoA:oxygen 2-oxidoreductase | FADH2 + (2E)-Octenoyl-CoA -> FAD + Octanoyl-CoA | cytosol | 1.3.3.6, 1.3.99.3, 1.3.99.13, 1.3.99.- | - | -
Lauroyl-CoA:(acceptor) 2,3-oxidoreductase | FADH2 + (2E)-Dodecenoyl-CoA -> FAD + Lauroyl-CoA | cytosol | 1.3.3.6, 1.3.99.3, 1.3.99.13, 1.3.99.- | - | -
Tetradecanoyl-CoA:(acceptor) 2,3-oxidoreductase | FADH2 + (2E)-Tetradecenoyl-CoA -> FAD + Myristoyl-CoA | cytosol | 1.3.3.6, 1.3.99.3, 1.3.99.13, 1.3.99.- | - | -
Hexanoyl-CoA:(acceptor) 2,3-oxidoreductase | FADH2 + (2E)-Hexenoyl-CoA -> FAD + Hexanoyl-CoA | cytosol | 1.3.3.6, 1.3.99.2, 1.3.99.3, 1.3.99.13, 1.3.99.- | - | -
Decanoyl-CoA:(acceptor) 2,3-oxidoreductase | FADH2 + (2E)-Decenoyl-CoA -> FAD + Decanoyl-CoA | cytosol | 1.3.3.6, 1.3.99.3, 1.3.99.13, 1.3.99.- | - | -
primary_alcohol:NAD+ oxidoreductase | NADH + H+ + RCHO -> NAD + 1-Alcohol | cytosol | 1.1.1.1, 1.1.1.71 | - | -
Rubredoxin:NAD+ oxidoreductase | NAD + Reduced rubredoxin <-> NADH + H+ + Oxidized rubredoxin | cytosol | 1.18.1.1, 1.18.1.4 | - | -